DTTP biosynthesis in Candidatus Reidiella endopervernicosa

Class: Pyrimidine metabolism. Proteins placed by automatic annotation (unreviewed entries).

Member: thymidylate synthase (EC 2.1.1.45). Genes: thyA (HUE57_06180, A0A6N0HUR9)
  dUMP + (6R)-5,10-methylene-5,6,7,8-tetrahydrofolate = 7,8-dihydrofolate + dTMP [RHEA:12104]
